2-deoxy-D-ribose 1-phosphate degradation in Microbacterium testaceum

Class: Carbohydrate degradation. Proteins placed by automatic annotation (unreviewed entries).

Sub-pathway: D-glyceraldehyde 3-phosphate and acetaldehyde from 2-deoxy-alpha-D-ribose 1-phosphate
Step 2 of 2: deoxyribose-phosphate aldolase (EC 4.1.2.4). Genes: deoC (DC432_06755, A0A2T7WQE5), deoC (MTE01_11010, A0A4Y3QII6)
  2-deoxy-D-ribose 5-phosphate = D-glyceraldehyde 3-phosphate + acetaldehyde [RHEA:12821]
